Organism: Homo sapiens

Components:
- PLD2 (Phospholipase D2, UniProt O14939)
- MYO9B (Unconventional myosin-IXb, UniProt Q13459)

hu.MAP: huMAP3_08361.1
Evidence: machine learning method evidence used in automatic assertion (ECO:0008004)

Complex: Predicted complex MYO9B-PLD2
Complex Portal accession: CPX-23983